A KEGG organism pathway
Organism: Rhodoferax saidenbachensis (Prokaryotes > Bacteria > Betaproteobacteria > Rhodoferax)
Derived from the reference map by orthology, which does not show that the pathway is active here.
Only part of this genome's gene assignments is listed here.

Reactions
- Apo-[acyl-carrier protein] => Acyl-carrier protein. CoA + Apo-[acyl-carrier protein] <=> Adenosine 3',5'-bisphosphate + Acyl-carrier protein (R01625, EC 2.7.8.7). Catalysed by holo-[acyl-carrier protein] synthase: RS694_14535.

Name of this pathway: Mycolic acid biosynthesis - Rhodoferax saidenbachensis
KEGG pathway rsb00074
Class: Metabolism > Lipid metabolism
